Sevir.1G116900 targets (part 2 of 3)
Setaria viridis, PlantRegMap

Method: promoter scan with the factor's binding motif, no further support

Genes with the motif in their promoter, continued:
Sevir.3G322900, Sevir.3G324000, Sevir.3G324100, Sevir.3G324500, Sevir.3G324900, Sevir.3G325000, Sevir.3G325200, Sevir.3G325400, Sevir.3G326400, Sevir.3G327000, Sevir.3G327200, Sevir.3G328500, Sevir.3G329000, Sevir.3G329100, Sevir.3G329800, Sevir.3G329900, Sevir.3G330200, Sevir.3G330900, Sevir.3G331900, Sevir.3G332000, Sevir.3G334200, Sevir.3G334600, Sevir.3G335000, Sevir.3G335200, Sevir.3G335600,
Sevir.3G337100, Sevir.3G337200, Sevir.3G337300, Sevir.3G338200, Sevir.3G338600, Sevir.3G338900, Sevir.3G339500, Sevir.3G340000, Sevir.3G340100, Sevir.3G340400, Sevir.3G340500, Sevir.3G341100, Sevir.3G342000, Sevir.3G342300, Sevir.3G342900, Sevir.3G343100, Sevir.3G343900, Sevir.3G344300, Sevir.3G346700, Sevir.3G347000, Sevir.3G348400, Sevir.3G348900, Sevir.3G349000, Sevir.3G349500, Sevir.3G350000,
Sevir.3G350200, Sevir.3G350400, Sevir.3G351000, Sevir.3G351100, Sevir.3G352100, Sevir.3G352800, Sevir.3G355200, Sevir.3G355300, Sevir.3G355400, Sevir.3G355900, Sevir.3G356100, Sevir.3G356400, Sevir.3G356500, Sevir.3G356600, Sevir.3G356700, Sevir.3G357800, Sevir.3G357900, Sevir.3G358100, Sevir.3G358200, Sevir.3G359000, Sevir.3G359200, Sevir.3G359700, Sevir.3G360400, Sevir.3G361600, Sevir.3G362700,
Sevir.3G362900, Sevir.3G363000, Sevir.3G363200, Sevir.3G364400, Sevir.3G364800, Sevir.3G365900, Sevir.3G366500, Sevir.3G366600, Sevir.3G367800, Sevir.3G368100, Sevir.3G368400, Sevir.3G368700, Sevir.3G369300, Sevir.3G369800, Sevir.3G370000, Sevir.3G373300, Sevir.3G373500, Sevir.3G373600, Sevir.3G374000, Sevir.3G374200, Sevir.3G374400, Sevir.3G374600, Sevir.3G375300, Sevir.3G375400, Sevir.3G375500,
Sevir.3G375900, Sevir.3G377100, Sevir.3G379100, Sevir.3G379700, Sevir.3G380200, Sevir.3G380300, Sevir.3G381800, Sevir.3G383500, Sevir.3G383700, Sevir.3G384400, Sevir.3G385400, Sevir.3G387400, Sevir.3G389600, Sevir.3G389800, Sevir.3G390100, Sevir.3G390200, Sevir.3G390800, Sevir.3G390900, Sevir.3G391900, Sevir.3G392300, Sevir.3G392500, Sevir.3G393000, Sevir.3G393400, Sevir.3G393600, Sevir.3G394000,
Sevir.3G394200, Sevir.3G395000, Sevir.3G395200, Sevir.3G395700, Sevir.3G396200, Sevir.3G396300, Sevir.3G397200, Sevir.3G397300, Sevir.3G397600, Sevir.3G397700, Sevir.3G398000, Sevir.3G398400, Sevir.3G398700, Sevir.3G398800, Sevir.3G399600, Sevir.3G400000, Sevir.3G400600, Sevir.3G402800, Sevir.3G402900, Sevir.3G403100, Sevir.3G403400, Sevir.3G404100, Sevir.3G404300, Sevir.3G404900, Sevir.3G405300,
Sevir.3G407000, Sevir.3G407500, Sevir.3G408100, Sevir.3G408500, Sevir.3G409700, Sevir.3G410300, Sevir.3G411300, Sevir.3G411500, Sevir.3G411700, Sevir.3G412100, Sevir.3G412300, Sevir.3G413100, Sevir.3G414500, Sevir.3G414900, Sevir.3G415700, Sevir.3G416000, Sevir.3G416200, Sevir.3G416400, Sevir.3G416800, Sevir.3G417300, Sevir.3G417400, Sevir.3G417500, Sevir.3G418000, Sevir.3G418700, Sevir.3G418800,
Sevir.3G418900, Sevir.3G419000, Sevir.3G419600, Sevir.3G420300, Sevir.3G421300, Sevir.3G421500, Sevir.3G421600, Sevir.3G422000, Sevir.3G422100, Sevir.3G422500, Sevir.3G423400, Sevir.3G424900, Sevir.3G425100, Sevir.3G425600, Sevir.3G426100, Sevir.3G426600, Sevir.3G426800, Sevir.3G426900, Sevir.3G427000, Sevir.3G427100, Sevir.3G427300, Sevir.3G427500, Sevir.4G000400, Sevir.4G000900, Sevir.4G001100,
Sevir.4G001200, Sevir.4G001300, Sevir.4G001600, Sevir.4G001700, Sevir.4G002200, Sevir.4G002400, Sevir.4G002700, Sevir.4G003100, Sevir.4G003300, Sevir.4G003400, Sevir.4G003500, Sevir.4G003900, Sevir.4G004100, Sevir.4G004400, Sevir.4G005200, Sevir.4G005300, Sevir.4G005900, Sevir.4G006700, Sevir.4G007200, Sevir.4G007300, Sevir.4G009000, Sevir.4G009200, Sevir.4G009800, Sevir.4G010200, Sevir.4G010300,
Sevir.4G011200, Sevir.4G011500, Sevir.4G011600, Sevir.4G012500, Sevir.4G012600, Sevir.4G013200, Sevir.4G014000, Sevir.4G015300, Sevir.4G016300, Sevir.4G016600, Sevir.4G016800, Sevir.4G016900, Sevir.4G017900, Sevir.4G018100, Sevir.4G018900, Sevir.4G019500, Sevir.4G019900, Sevir.4G020200, Sevir.4G020300, Sevir.4G020500, Sevir.4G021400, Sevir.4G022900, Sevir.4G023600, Sevir.4G023700, Sevir.4G024500,
Sevir.4G025500, Sevir.4G026800, Sevir.4G027200, Sevir.4G027400, Sevir.4G028900, Sevir.4G029800, Sevir.4G030000, Sevir.4G030300, Sevir.4G030400, Sevir.4G030800, Sevir.4G030900, Sevir.4G031600, Sevir.4G031700, Sevir.4G031800, Sevir.4G031900, Sevir.4G032200, Sevir.4G034100, Sevir.4G036800, Sevir.4G037000, Sevir.4G039600, Sevir.4G040000, Sevir.4G040100, Sevir.4G040200, Sevir.4G042500, Sevir.4G042800,
Sevir.4G044000, Sevir.4G044300, Sevir.4G044800, Sevir.4G046000, Sevir.4G046300, Sevir.4G046500, Sevir.4G046700, Sevir.4G046900, Sevir.4G047100, Sevir.4G047200, Sevir.4G047400, Sevir.4G047700, Sevir.4G049800, Sevir.4G050700, Sevir.4G050800, Sevir.4G051000, Sevir.4G051800, Sevir.4G052200, Sevir.4G052400, Sevir.4G052900, Sevir.4G053300, Sevir.4G053700, Sevir.4G054000, Sevir.4G054500, Sevir.4G055300,
Sevir.4G055400, Sevir.4G056700, Sevir.4G057600, Sevir.4G057900, Sevir.4G058300, Sevir.4G058800, Sevir.4G059000, Sevir.4G059300, Sevir.4G059400, Sevir.4G059500, Sevir.4G060300, Sevir.4G060600, Sevir.4G060700, Sevir.4G060800, Sevir.4G060900, Sevir.4G061200, Sevir.4G062300, Sevir.4G062500, Sevir.4G062700, Sevir.4G062800, Sevir.4G063600, Sevir.4G064600, Sevir.4G064700, Sevir.4G064800, Sevir.4G065000,
Sevir.4G066100, Sevir.4G066400, Sevir.4G068700, Sevir.4G069100, Sevir.4G069500, Sevir.4G070100, Sevir.4G070500, Sevir.4G074300, Sevir.4G074500, Sevir.4G075900, Sevir.4G077400, Sevir.4G078000, Sevir.4G078500, Sevir.4G079600, Sevir.4G081500, Sevir.4G081700, Sevir.4G082300, Sevir.4G082400, Sevir.4G083200, Sevir.4G084300, Sevir.4G084800, Sevir.4G085200, Sevir.4G085400, Sevir.4G085500, Sevir.4G086000,
Sevir.4G086200, Sevir.4G086300, Sevir.4G086400, Sevir.4G086500, Sevir.4G086600, Sevir.4G086900, Sevir.4G087100, Sevir.4G087500, Sevir.4G087600, Sevir.4G088800, Sevir.4G091300, Sevir.4G092300, Sevir.4G092900, Sevir.4G093100, Sevir.4G093700, Sevir.4G093900, Sevir.4G094200, Sevir.4G094300, Sevir.4G094400, Sevir.4G094600, Sevir.4G094700, Sevir.4G095000, Sevir.4G095200, Sevir.4G095300, Sevir.4G095400,
Sevir.4G095500, Sevir.4G096200, Sevir.4G096500, Sevir.4G097700, Sevir.4G099100, Sevir.4G099300, Sevir.4G099400, Sevir.4G100700, Sevir.4G100800, Sevir.4G100900, Sevir.4G101200, Sevir.4G101600, Sevir.4G102900, Sevir.4G103200, Sevir.4G103900, Sevir.4G104500, Sevir.4G105000, Sevir.4G105600, Sevir.4G105700, Sevir.4G105900, Sevir.4G106700, Sevir.4G107300, Sevir.4G107700, Sevir.4G108000, Sevir.4G109100,
Sevir.4G110300, Sevir.4G110500, Sevir.4G110700, Sevir.4G111700, Sevir.4G112400, Sevir.4G112700, Sevir.4G113200, Sevir.4G114800, Sevir.4G115300, Sevir.4G115900, Sevir.4G116900, Sevir.4G117000, Sevir.4G117700, Sevir.4G117800, Sevir.4G118100, Sevir.4G118800, Sevir.4G119400, Sevir.4G120900, Sevir.4G121000, Sevir.4G121900, Sevir.4G123100, Sevir.4G123300, Sevir.4G123500, Sevir.4G123800, Sevir.4G124400,
Sevir.4G125000, Sevir.4G125200, Sevir.4G126000, Sevir.4G126600, Sevir.4G127000, Sevir.4G127200, Sevir.4G127300, Sevir.4G129300, Sevir.4G129500, Sevir.4G130300, Sevir.4G130600, Sevir.4G130700, Sevir.4G130900, Sevir.4G131200, Sevir.4G131400, Sevir.4G131500, Sevir.4G131900, Sevir.4G132400, Sevir.4G132900, Sevir.4G133500, Sevir.4G134100, Sevir.4G134200, Sevir.4G135500, Sevir.4G135800, Sevir.4G136000,
Sevir.4G136200, Sevir.4G136300, Sevir.4G137100, Sevir.4G137400, Sevir.4G139200, Sevir.4G139400, Sevir.4G140100, Sevir.4G141100, Sevir.4G141300, Sevir.4G141700, Sevir.4G142000, Sevir.4G142300, Sevir.4G142600, Sevir.4G143200, Sevir.4G144300, Sevir.4G144500, Sevir.4G145500, Sevir.4G146100, Sevir.4G147100, Sevir.4G147500, Sevir.4G147600, Sevir.4G148000, Sevir.4G149800, Sevir.4G150200, Sevir.4G152100,
Sevir.4G152800, Sevir.4G153100, Sevir.4G153300, Sevir.4G154100, Sevir.4G154500, Sevir.4G154600, Sevir.4G154700, Sevir.4G156300, Sevir.4G157000, Sevir.4G158300, Sevir.4G158400, Sevir.4G158600, Sevir.4G158900, Sevir.4G159200, Sevir.4G159500, Sevir.4G159800, Sevir.4G160300, Sevir.4G160800, Sevir.4G161200, Sevir.4G161400, Sevir.4G162200, Sevir.4G162400, Sevir.4G162600, Sevir.4G162900, Sevir.4G163100,
Sevir.4G164400, Sevir.4G164600, Sevir.4G164900, Sevir.4G165500, Sevir.4G170000, Sevir.4G170100, Sevir.4G170200, Sevir.4G170300, Sevir.4G170900, Sevir.4G171500, Sevir.4G172700, Sevir.4G173400, Sevir.4G173600, Sevir.4G173700, Sevir.4G174100, Sevir.4G174300, Sevir.4G174600, Sevir.4G175500, Sevir.4G175600, Sevir.4G177300, Sevir.4G178000, Sevir.4G179100, Sevir.4G179400, Sevir.4G179800, Sevir.4G180100,
Sevir.4G180700, Sevir.4G180800, Sevir.4G181500, Sevir.4G182400, Sevir.4G182500, Sevir.4G183000, Sevir.4G183200, Sevir.4G183500, Sevir.4G183600, Sevir.4G184700, Sevir.4G185100, Sevir.4G185500, Sevir.4G185600, Sevir.4G186900, Sevir.4G187100, Sevir.4G187900, Sevir.4G188000, Sevir.4G188100, Sevir.4G189700, Sevir.4G190200, Sevir.4G191000, Sevir.4G193400, Sevir.4G193500, Sevir.4G194700, Sevir.4G196300,
Sevir.4G196700, Sevir.4G197800, Sevir.4G199100, Sevir.4G199900, Sevir.4G200000, Sevir.4G200400, Sevir.4G201100, Sevir.4G202100, Sevir.4G202400, Sevir.4G203000, Sevir.4G204500, Sevir.4G205900, Sevir.4G206000, Sevir.4G206900, Sevir.4G208000, Sevir.4G208800, Sevir.4G210200, Sevir.4G210300, Sevir.4G210600, Sevir.4G211400, Sevir.4G212300, Sevir.4G213500, Sevir.4G213600, Sevir.4G213700, Sevir.4G214700,
Sevir.4G216400, Sevir.4G217000, Sevir.4G217100, Sevir.4G217800, Sevir.4G217900, Sevir.4G218100, Sevir.4G218300, Sevir.4G220000, Sevir.4G220300, Sevir.4G220800, Sevir.4G221400, Sevir.4G222100, Sevir.4G222800, Sevir.4G224700, Sevir.4G225400, Sevir.4G225500, Sevir.4G226200, Sevir.4G226900, Sevir.4G227000, Sevir.4G227200, Sevir.4G228400, Sevir.4G229400, Sevir.4G229700, Sevir.4G230700, Sevir.4G231500,
Sevir.4G232000, Sevir.4G232300, Sevir.4G233500, Sevir.4G233600, Sevir.4G233900, Sevir.4G234700, Sevir.4G236600, Sevir.4G236900, Sevir.4G237600, Sevir.4G237800, Sevir.4G238300, Sevir.4G238600, Sevir.4G239300, Sevir.4G240100, Sevir.4G240800, Sevir.4G242300, Sevir.4G243200, Sevir.4G244100, Sevir.4G244200, Sevir.4G244400, Sevir.4G245200, Sevir.4G249600, Sevir.4G249800, Sevir.4G250000, Sevir.4G250200,
Sevir.4G250300, Sevir.4G250400, Sevir.4G250500, Sevir.4G251300, Sevir.4G252300, Sevir.4G252600, Sevir.4G253800, Sevir.4G254800, Sevir.4G255300, Sevir.4G255500, Sevir.4G255900, Sevir.4G256200, Sevir.4G256400, Sevir.4G257000, Sevir.4G257100, Sevir.4G257400, Sevir.4G258700, Sevir.4G259000, Sevir.4G259100, Sevir.4G260100, Sevir.4G260400, Sevir.4G260500, Sevir.4G261300, Sevir.4G262100, Sevir.4G262200,
Sevir.4G262400, Sevir.4G262800, Sevir.4G264200, Sevir.4G264600, Sevir.4G265200, Sevir.4G265500, Sevir.4G266600, Sevir.4G267700, Sevir.4G269600, Sevir.4G270100, Sevir.4G272200, Sevir.4G272900, Sevir.4G273600, Sevir.4G275200, Sevir.4G275600, Sevir.4G276300, Sevir.4G276400, Sevir.4G276500, Sevir.4G277900, Sevir.4G278000, Sevir.4G278400, Sevir.4G278600, Sevir.4G278800, Sevir.4G279300, Sevir.4G279400,
Sevir.4G279600, Sevir.4G279900, Sevir.4G280200, Sevir.4G283200, Sevir.4G283400, Sevir.4G283600, Sevir.4G284100, Sevir.4G284600, Sevir.4G284700, Sevir.4G285100, Sevir.4G285600, Sevir.4G286200, Sevir.4G286300, Sevir.4G286400, Sevir.4G286700, Sevir.4G286900, Sevir.4G287300, Sevir.4G288900, Sevir.4G289000, Sevir.4G289300, Sevir.4G289400, Sevir.4G291000, Sevir.4G291800, Sevir.4G291900, Sevir.4G292100,
Sevir.4G292500, Sevir.4G292700, Sevir.4G294400, Sevir.4G294500, Sevir.4G295200, Sevir.4G295600, Sevir.4G295700, Sevir.4G297100, Sevir.4G297700, Sevir.4G298100, Sevir.4G298800, Sevir.4G299100, Sevir.4G299900, Sevir.4G300500, Sevir.4G300600, Sevir.4G300700, Sevir.4G301400, Sevir.4G302300, Sevir.4G302900, Sevir.4G303000, Sevir.4G303600, Sevir.4G303700, Sevir.4G303800, Sevir.4G303900, Sevir.4G304100,
Sevir.4G304200, Sevir.4G304300, Sevir.4G304500, Sevir.5G000500, Sevir.5G000800, Sevir.5G002000, Sevir.5G002200, Sevir.5G002500, Sevir.5G003500, Sevir.5G003800, Sevir.5G003900, Sevir.5G004000, Sevir.5G004400, Sevir.5G004800, Sevir.5G005200, Sevir.5G005300, Sevir.5G005500, Sevir.5G006500, Sevir.5G008500, Sevir.5G008600, Sevir.5G008700, Sevir.5G008900, Sevir.5G009400, Sevir.5G009600, Sevir.5G009700,
Sevir.5G009800, Sevir.5G010200, Sevir.5G010300, Sevir.5G011000, Sevir.5G011200, Sevir.5G011500, Sevir.5G012800, Sevir.5G013200, Sevir.5G013300, Sevir.5G013800, Sevir.5G013900, Sevir.5G014200, Sevir.5G014300, Sevir.5G014500, Sevir.5G014600, Sevir.5G014700, Sevir.5G015000, Sevir.5G015700, Sevir.5G017300, Sevir.5G017500, Sevir.5G017800, Sevir.5G019600, Sevir.5G020300, Sevir.5G021100, Sevir.5G022200,
Sevir.5G023500, Sevir.5G024800, Sevir.5G024900, Sevir.5G025200, Sevir.5G025300, Sevir.5G026800, Sevir.5G027700, Sevir.5G028100, Sevir.5G028700, Sevir.5G029400, Sevir.5G029800, Sevir.5G030800, Sevir.5G031600, Sevir.5G031700, Sevir.5G032400, Sevir.5G033200, Sevir.5G034100, Sevir.5G034200, Sevir.5G034500, Sevir.5G035300, Sevir.5G035400, Sevir.5G035600, Sevir.5G036100, Sevir.5G036400, Sevir.5G037200,
Sevir.5G037300, Sevir.5G037400, Sevir.5G037500, Sevir.5G037600, Sevir.5G038200, Sevir.5G038600, Sevir.5G039100, Sevir.5G039700, Sevir.5G041200, Sevir.5G042600, Sevir.5G043600, Sevir.5G043700, Sevir.5G044200, Sevir.5G044300, Sevir.5G044400, Sevir.5G044600, Sevir.5G046000, Sevir.5G046500, Sevir.5G047300, Sevir.5G048300, Sevir.5G048900, Sevir.5G050900, Sevir.5G051400, Sevir.5G053500, Sevir.5G054100,
Sevir.5G054200, Sevir.5G054900, Sevir.5G055900, Sevir.5G056100, Sevir.5G058400, Sevir.5G059100, Sevir.5G060200, Sevir.5G060400, Sevir.5G061100, Sevir.5G063000, Sevir.5G063200, Sevir.5G063300, Sevir.5G063400, Sevir.5G063600, Sevir.5G063800, Sevir.5G065100, Sevir.5G065300, Sevir.5G065700, Sevir.5G065900, Sevir.5G067300, Sevir.5G067400, Sevir.5G067500, Sevir.5G068200, Sevir.5G068600, Sevir.5G068700,
Sevir.5G068900, Sevir.5G069100, Sevir.5G070000, Sevir.5G071700, Sevir.5G071800, Sevir.5G072400, Sevir.5G072500, Sevir.5G074100, Sevir.5G074700, Sevir.5G074800, Sevir.5G076800, Sevir.5G077000, Sevir.5G078300, Sevir.5G078400, Sevir.5G078800, Sevir.5G081100, Sevir.5G082100, Sevir.5G082800, Sevir.5G083100, Sevir.5G083200, Sevir.5G083400, Sevir.5G083900, Sevir.5G085800, Sevir.5G086100, Sevir.5G086200,
Sevir.5G087400, Sevir.5G088400, Sevir.5G090200, Sevir.5G090800, Sevir.5G091000, Sevir.5G094900, Sevir.5G096800, Sevir.5G096900, Sevir.5G097700, Sevir.5G098800, Sevir.5G099000, Sevir.5G100600, Sevir.5G101700, Sevir.5G104400, Sevir.5G104600, Sevir.5G105100, Sevir.5G105500, Sevir.5G105600, Sevir.5G107600, Sevir.5G108100, Sevir.5G108200, Sevir.5G108700, Sevir.5G109100, Sevir.5G110100, Sevir.5G111300,
Sevir.5G111700, Sevir.5G112300, Sevir.5G114000, Sevir.5G114200, Sevir.5G114800, Sevir.5G115000, Sevir.5G117100, Sevir.5G119100, Sevir.5G119700, Sevir.5G119800, Sevir.5G121300, Sevir.5G121900, Sevir.5G123300, Sevir.5G125400, Sevir.5G126200, Sevir.5G126400, Sevir.5G128300, Sevir.5G128900, Sevir.5G129000, Sevir.5G130800, Sevir.5G131700, Sevir.5G132500, Sevir.5G134300, Sevir.5G136500, Sevir.5G136600,
Sevir.5G136800, Sevir.5G137400, Sevir.5G137500, Sevir.5G138700, Sevir.5G140100, Sevir.5G140400, Sevir.5G140600, Sevir.5G141100, Sevir.5G141900, Sevir.5G142100, Sevir.5G142600, Sevir.5G143200, Sevir.5G143600, Sevir.5G144000, Sevir.5G145800, Sevir.5G147000, Sevir.5G147100, Sevir.5G147500, Sevir.5G147700, Sevir.5G148600, Sevir.5G148900, Sevir.5G149300, Sevir.5G149800, Sevir.5G150000, Sevir.5G150500,
Sevir.5G151400, Sevir.5G152200, Sevir.5G152900, Sevir.5G154600, Sevir.5G155500, Sevir.5G157400, Sevir.5G158300, Sevir.5G158800, Sevir.5G160400, Sevir.5G160600, Sevir.5G160900, Sevir.5G162800, Sevir.5G163500, Sevir.5G163800, Sevir.5G163900, Sevir.5G164100, Sevir.5G165700, Sevir.5G167500, Sevir.5G167700, Sevir.5G169400, Sevir.5G169500, Sevir.5G169900, Sevir.5G170300, Sevir.5G173000, Sevir.5G173700,
Sevir.5G173900, Sevir.5G174100, Sevir.5G174800, Sevir.5G176300, Sevir.5G176400, Sevir.5G176600, Sevir.5G176900, Sevir.5G177500, Sevir.5G179500, Sevir.5G180200, Sevir.5G180800, Sevir.5G181000, Sevir.5G181800, Sevir.5G183200, Sevir.5G183600, Sevir.5G183900, Sevir.5G184900, Sevir.5G185200, Sevir.5G186000, Sevir.5G186500, Sevir.5G186800, Sevir.5G187500, Sevir.5G187600, Sevir.5G189300, Sevir.5G190100,
Sevir.5G190400, Sevir.5G190700, Sevir.5G191300, Sevir.5G191400, Sevir.5G191800, Sevir.5G192200, Sevir.5G192300, Sevir.5G192700, Sevir.5G192900, Sevir.5G193000, Sevir.5G193600, Sevir.5G193900, Sevir.5G194300, Sevir.5G195300, Sevir.5G195800, Sevir.5G195900, Sevir.5G196400, Sevir.5G197000, Sevir.5G197400, Sevir.5G198300, Sevir.5G198500, Sevir.5G199200, Sevir.5G200400, Sevir.5G200600, Sevir.5G201500,
Sevir.5G202000, Sevir.5G202200, Sevir.5G202900, Sevir.5G203100, Sevir.5G203500, Sevir.5G203600, Sevir.5G204300, Sevir.5G204500, Sevir.5G204600, Sevir.5G205000, Sevir.5G205300, Sevir.5G205400, Sevir.5G205500, Sevir.5G205600, Sevir.5G205700, Sevir.5G206400, Sevir.5G206500, Sevir.5G206600, Sevir.5G206700, Sevir.5G206800, Sevir.5G207100, Sevir.5G208300, Sevir.5G209500, Sevir.5G209600, Sevir.5G209900,
Sevir.5G210200, Sevir.5G210500, Sevir.5G210600, Sevir.5G211000, Sevir.5G211100, Sevir.5G211900, Sevir.5G212400, Sevir.5G212900, Sevir.5G213100, Sevir.5G213300, Sevir.5G213700, Sevir.5G217700, Sevir.5G218300, Sevir.5G218700, Sevir.5G219700, Sevir.5G219900, Sevir.5G220500, Sevir.5G220600, Sevir.5G221400, Sevir.5G223000, Sevir.5G224900, Sevir.5G225400, Sevir.5G226200, Sevir.5G228300, Sevir.5G228400,
Sevir.5G229100, Sevir.5G231700, Sevir.5G231900, Sevir.5G232400, Sevir.5G232700, Sevir.5G233700, Sevir.5G234800, Sevir.5G235300, Sevir.5G237100, Sevir.5G237900, Sevir.5G238500, Sevir.5G238700, Sevir.5G241600, Sevir.5G242000, Sevir.5G245000, Sevir.5G248000, Sevir.5G248100, Sevir.5G248300, Sevir.5G248400, Sevir.5G249600, Sevir.5G251700, Sevir.5G253700, Sevir.5G254100, Sevir.5G254500, Sevir.5G254600,
Sevir.5G256400, Sevir.5G256600, Sevir.5G256700, Sevir.5G258000, Sevir.5G258900, Sevir.5G260200, Sevir.5G260400, Sevir.5G261400, Sevir.5G261900, Sevir.5G262400, Sevir.5G263300, Sevir.5G263800, Sevir.5G264300, Sevir.5G264600, Sevir.5G265100, Sevir.5G265200, Sevir.5G269200, Sevir.5G269500, Sevir.5G270100, Sevir.5G272300, Sevir.5G272500, Sevir.5G272900, Sevir.5G273300, Sevir.5G273600, Sevir.5G274000,
Sevir.5G274300, Sevir.5G275000, Sevir.5G275100, Sevir.5G277600, Sevir.5G279000, Sevir.5G280600, Sevir.5G280700, Sevir.5G280900, Sevir.5G281000, Sevir.5G282000, Sevir.5G282900, Sevir.5G283800, Sevir.5G284300, Sevir.5G286300, Sevir.5G286900, Sevir.5G287500, Sevir.5G287600, Sevir.5G287900, Sevir.5G288000, Sevir.5G288800, Sevir.5G289200, Sevir.5G290500, Sevir.5G292000, Sevir.5G292500, Sevir.5G292700,
Sevir.5G293500, Sevir.5G294000, Sevir.5G294400, Sevir.5G294600, Sevir.5G297700, Sevir.5G298100, Sevir.5G299800, Sevir.5G300300, Sevir.5G300400, Sevir.5G301600, Sevir.5G302500, Sevir.5G302600, Sevir.5G303700, Sevir.5G304200, Sevir.5G304800, Sevir.5G305700, Sevir.5G306000, Sevir.5G306300, Sevir.5G308900, Sevir.5G310100, Sevir.5G310200, Sevir.5G310500, Sevir.5G312600, Sevir.5G312800, Sevir.5G313300,
Sevir.5G315900, Sevir.5G316600, Sevir.5G317900, Sevir.5G319200, Sevir.5G319300, Sevir.5G319800, Sevir.5G319900, Sevir.5G321600, Sevir.5G322200, Sevir.5G323600, Sevir.5G324100, Sevir.5G324600, Sevir.5G324900, Sevir.5G325500, Sevir.5G326900, Sevir.5G327400, Sevir.5G328600, Sevir.5G330800, Sevir.5G331200, Sevir.5G331300, Sevir.5G335500, Sevir.5G335700, Sevir.5G338900, Sevir.5G340200, Sevir.5G341200,
Sevir.5G345600, Sevir.5G348000, Sevir.5G349000, Sevir.5G350500, Sevir.5G350800, Sevir.5G351900, Sevir.5G352000, Sevir.5G353000, Sevir.5G355600, Sevir.5G355700, Sevir.5G356200, Sevir.5G356800, Sevir.5G357000, Sevir.5G357600, Sevir.5G357900, Sevir.5G359200, Sevir.5G359400, Sevir.5G359500, Sevir.5G359700, Sevir.5G359800, Sevir.5G360200, Sevir.5G361100, Sevir.5G361200, Sevir.5G362200, Sevir.5G363400,
Sevir.5G364500, Sevir.5G364700, Sevir.5G365900, Sevir.5G366000, Sevir.5G366400, Sevir.5G366600, Sevir.5G366800, Sevir.5G367300, Sevir.5G367400, Sevir.5G367600, Sevir.5G368600, Sevir.5G368900, Sevir.5G369600, Sevir.5G372300, Sevir.5G372700, Sevir.5G373700, Sevir.5G373900, Sevir.5G374300, Sevir.5G374700, Sevir.5G374900, Sevir.5G375000, Sevir.5G375100, Sevir.5G375700, Sevir.5G376700, Sevir.5G381400,
Sevir.5G381900, Sevir.5G382200, Sevir.5G382900, Sevir.5G384400, Sevir.5G387000, Sevir.5G387900, Sevir.5G389000, Sevir.5G389700, Sevir.5G390300, Sevir.5G390700, Sevir.5G391200, Sevir.5G392000, Sevir.5G392300, Sevir.5G392800, Sevir.5G393700, Sevir.5G394600, Sevir.5G394800, Sevir.5G396900, Sevir.5G397300, Sevir.5G399000, Sevir.5G402500, Sevir.5G403400, Sevir.5G403500, Sevir.5G405700, Sevir.5G405800,
Sevir.5G406500, Sevir.5G407500, Sevir.5G407600, Sevir.5G408200, Sevir.5G408400, Sevir.5G408600, Sevir.5G409900, Sevir.5G410800, Sevir.5G410900, Sevir.5G411700, Sevir.5G411900, Sevir.5G412000, Sevir.5G412200, Sevir.5G413000, Sevir.5G413200, Sevir.5G413300, Sevir.5G414400, Sevir.5G417800, Sevir.5G417900, Sevir.5G418000, Sevir.5G418200, Sevir.5G419000, Sevir.5G419100, Sevir.5G419400, Sevir.5G420300,
Sevir.5G421300, Sevir.5G422200, Sevir.5G422300, Sevir.5G422700, Sevir.5G422800, Sevir.5G423400, Sevir.5G423500, Sevir.5G423700, Sevir.5G426200, Sevir.5G426300, Sevir.5G427000, Sevir.5G427500, Sevir.5G427700, Sevir.5G428700, Sevir.5G428800, Sevir.5G430200, Sevir.5G430900, Sevir.5G431600, Sevir.5G432600, Sevir.5G433400, Sevir.5G434200, Sevir.5G434400, Sevir.5G435000, Sevir.5G435100, Sevir.5G435700,
Sevir.5G435800, Sevir.5G436700, Sevir.5G437200, Sevir.5G437900, Sevir.5G438200, Sevir.5G438400, Sevir.5G439200, Sevir.5G439700, Sevir.5G440700, Sevir.5G440900, Sevir.5G441400, Sevir.5G443300, Sevir.5G443700, Sevir.5G444100, Sevir.5G444200, Sevir.5G445200, Sevir.5G446600, Sevir.5G446900, Sevir.5G447100, Sevir.5G447200, Sevir.5G448400, Sevir.5G448500, Sevir.5G448900, Sevir.5G449000, Sevir.5G450200,
Sevir.5G451100, Sevir.5G451200, Sevir.5G451400, Sevir.5G451900, Sevir.5G452400, Sevir.5G452500, Sevir.5G452900, Sevir.5G454000, Sevir.5G454100, Sevir.5G454200, Sevir.5G454500, Sevir.5G456100, Sevir.5G456200, Sevir.5G457000, Sevir.5G458200, Sevir.5G461800, Sevir.5G462100, Sevir.5G463200, Sevir.5G463400, Sevir.5G464100, Sevir.5G464200, Sevir.5G464600, Sevir.5G464900, Sevir.5G465300, Sevir.5G465600,
Sevir.5G466000, Sevir.5G466200, Sevir.5G466300, Sevir.5G466700, Sevir.5G466900, Sevir.5G467300, Sevir.5G467900, Sevir.5G468000, Sevir.5G468100, Sevir.5G469000, Sevir.5G469400, Sevir.5G470600, Sevir.5G470900, Sevir.5G471300, Sevir.5G473000, Sevir.5G473200, Sevir.5G473700, Sevir.5G474000, Sevir.5G474100, Sevir.5G474200, Sevir.5G474400, Sevir.5G474600, Sevir.5G474800, Sevir.5G475200, Sevir.5G475400,
Sevir.5G476100, Sevir.5G476300, Sevir.5G477100, Sevir.6G001100, Sevir.6G001400, Sevir.6G001600, Sevir.6G002400, Sevir.6G003200, Sevir.6G003300, Sevir.6G003400, Sevir.6G003600, Sevir.6G004100, Sevir.6G004400, Sevir.6G004600, Sevir.6G005700, Sevir.6G005900, Sevir.6G006700, Sevir.6G007000, Sevir.6G007100, Sevir.6G007500, Sevir.6G008500, Sevir.6G009100, Sevir.6G012300, Sevir.6G012400, Sevir.6G013300,
Sevir.6G013700, Sevir.6G013900, Sevir.6G014300, Sevir.6G015300, Sevir.6G016300, Sevir.6G016500, Sevir.6G017100, Sevir.6G017400, Sevir.6G017500, Sevir.6G017600, Sevir.6G017800, Sevir.6G018600, Sevir.6G018700, Sevir.6G019100, Sevir.6G019200, Sevir.6G019600, Sevir.6G019700, Sevir.6G020000, Sevir.6G020500, Sevir.6G020800, Sevir.6G022000, Sevir.6G022200, Sevir.6G023200, Sevir.6G023600, Sevir.6G023900,
Sevir.6G024600, Sevir.6G026200, Sevir.6G026900, Sevir.6G028400, Sevir.6G028700, Sevir.6G029000, Sevir.6G030600, Sevir.6G030800, Sevir.6G032300, Sevir.6G032500, Sevir.6G032800, Sevir.6G034300, Sevir.6G034400, Sevir.6G035100, Sevir.6G035300, Sevir.6G035600, Sevir.6G035700, Sevir.6G035800, Sevir.6G036500, Sevir.6G036800, Sevir.6G038700, Sevir.6G039000, Sevir.6G039100, Sevir.6G039300, Sevir.6G040400,
Sevir.6G040800, Sevir.6G041700, Sevir.6G041800, Sevir.6G042300, Sevir.6G042800, Sevir.6G043200, Sevir.6G044400, Sevir.6G045700, Sevir.6G046400, Sevir.6G047600, Sevir.6G047800, Sevir.6G047900, Sevir.6G049500, Sevir.6G049600, Sevir.6G050500, Sevir.6G052800, Sevir.6G053300, Sevir.6G053900, Sevir.6G054300, Sevir.6G054500, Sevir.6G054700, Sevir.6G054800, Sevir.6G054900, Sevir.6G055000, Sevir.6G055500,
Sevir.6G056700, Sevir.6G057500, Sevir.6G058900, Sevir.6G059000, Sevir.6G059400, Sevir.6G059500, Sevir.6G060900, Sevir.6G063200, Sevir.6G063700, Sevir.6G064600, Sevir.6G065300, Sevir.6G066100, Sevir.6G066300, Sevir.6G066400, Sevir.6G066500, Sevir.6G067400, Sevir.6G067600, Sevir.6G069300, Sevir.6G069800, Sevir.6G069900, Sevir.6G070300, Sevir.6G071100, Sevir.6G071800, Sevir.6G072200, Sevir.6G072700,
Sevir.6G072800, Sevir.6G073100, Sevir.6G073400, Sevir.6G074000, Sevir.6G074500, Sevir.6G074900, Sevir.6G075000, Sevir.6G075400, Sevir.6G075500, Sevir.6G075600, Sevir.6G076000, Sevir.6G076100, Sevir.6G076600, Sevir.6G077000, Sevir.6G078000, Sevir.6G078100, Sevir.6G078300, Sevir.6G079200, Sevir.6G079400, Sevir.6G081400, Sevir.6G081500, Sevir.6G081600, Sevir.6G083800, Sevir.6G084300, Sevir.6G085200,
Sevir.6G085300, Sevir.6G086600, Sevir.6G086700, Sevir.6G087400, Sevir.6G087600, Sevir.6G089100, Sevir.6G090400, Sevir.6G090800, Sevir.6G090900, Sevir.6G091000, Sevir.6G091400, Sevir.6G091800, Sevir.6G094200, Sevir.6G094400, Sevir.6G094500, Sevir.6G095600, Sevir.6G096200, Sevir.6G096400, Sevir.6G096700, Sevir.6G097400, Sevir.6G098800, Sevir.6G098900, Sevir.6G101200, Sevir.6G101300, Sevir.6G101600,
Sevir.6G102300, Sevir.6G102500, Sevir.6G103000, Sevir.6G103100, Sevir.6G103600, Sevir.6G103700, Sevir.6G103800, Sevir.6G104800, Sevir.6G105000, Sevir.6G105400, Sevir.6G106200, Sevir.6G108000, Sevir.6G108500, Sevir.6G109400, Sevir.6G109900, Sevir.6G110300, Sevir.6G111000, Sevir.6G112300, Sevir.6G112800, Sevir.6G113400, Sevir.6G113500, Sevir.6G114300, Sevir.6G114500, Sevir.6G115600, Sevir.6G116000,
Sevir.6G116300, Sevir.6G117000, Sevir.6G117100, Sevir.6G117500, Sevir.6G117700, Sevir.6G117900, Sevir.6G118000, Sevir.6G119800, Sevir.6G120000, Sevir.6G120300, Sevir.6G120500, Sevir.6G121000, Sevir.6G121200, Sevir.6G122000, Sevir.6G122400, Sevir.6G123100, Sevir.6G123400, Sevir.6G124400, Sevir.6G124600, Sevir.6G125600, Sevir.6G126000, Sevir.6G128300, Sevir.6G128700, Sevir.6G129600, Sevir.6G129800,
Sevir.6G130000, Sevir.6G130200, Sevir.6G132400, Sevir.6G133100, Sevir.6G133300, Sevir.6G133400, Sevir.6G133600, Sevir.6G133700, Sevir.6G134800, Sevir.6G135200, Sevir.6G136300, Sevir.6G136900, Sevir.6G137100, Sevir.6G137200, Sevir.6G137700, Sevir.6G137800, Sevir.6G138600, Sevir.6G138700, Sevir.6G138900, Sevir.6G139500, Sevir.6G140300, Sevir.6G142200, Sevir.6G142300, Sevir.6G142400, Sevir.6G142500,
Sevir.6G142700, Sevir.6G142800, Sevir.6G143000, Sevir.6G143100, Sevir.6G143300, Sevir.6G143900, Sevir.6G144900, Sevir.6G145800, Sevir.6G146300, Sevir.6G146500, Sevir.6G146700, Sevir.6G147500, Sevir.6G149100, Sevir.6G149500, Sevir.6G150000, Sevir.6G150100, Sevir.6G150300, Sevir.6G150500, Sevir.6G150800, Sevir.6G151400, Sevir.6G151500, Sevir.6G153100, Sevir.6G153400, Sevir.6G153600, Sevir.6G153700,
Sevir.6G154200, Sevir.6G155100, Sevir.6G156400, Sevir.6G156700, Sevir.6G156800, Sevir.6G158200, Sevir.6G159700, Sevir.6G160800, Sevir.6G160900, Sevir.6G163700, Sevir.6G164300, Sevir.6G165000, Sevir.6G165600, Sevir.6G165800, Sevir.6G166100, Sevir.6G166300, Sevir.6G166400, Sevir.6G166800, Sevir.6G168000, Sevir.6G168700, Sevir.6G169000, Sevir.6G170000, Sevir.6G170200, Sevir.6G171600, Sevir.6G172200,
Sevir.6G173000, Sevir.6G173300, Sevir.6G174000, Sevir.6G175200, Sevir.6G176000, Sevir.6G176400, Sevir.6G176900, Sevir.6G178000, Sevir.6G178400, Sevir.6G178800, Sevir.6G179000, Sevir.6G179500, Sevir.6G179800, Sevir.6G180000, Sevir.6G182200, Sevir.6G185000, Sevir.6G186700, Sevir.6G187100, Sevir.6G189200, Sevir.6G189500, Sevir.6G190700, Sevir.6G191100, Sevir.6G191700, Sevir.6G193100, Sevir.6G195800,
Sevir.6G196200, Sevir.6G196400, Sevir.6G197500, Sevir.6G197700, Sevir.6G198900, Sevir.6G199100, Sevir.6G199200, Sevir.6G200000, Sevir.6G200300, Sevir.6G200400, Sevir.6G202600, Sevir.6G202700, Sevir.6G203400, Sevir.6G203700, Sevir.6G203900, Sevir.6G205000, Sevir.6G205400, Sevir.6G206100, Sevir.6G206300, Sevir.6G206600, Sevir.6G207000, Sevir.6G207600, Sevir.6G207700, Sevir.6G208500, Sevir.6G208600,
Sevir.6G208900, Sevir.6G210700, Sevir.6G211300, Sevir.6G211600, Sevir.6G212200, Sevir.6G213700, Sevir.6G214600, Sevir.6G214800, Sevir.6G215300, Sevir.6G216800, Sevir.6G216900, Sevir.6G217300, Sevir.6G217900, Sevir.6G218200, Sevir.6G218300, Sevir.6G218800, Sevir.6G220800, Sevir.6G221400, Sevir.6G223000, Sevir.6G224300, Sevir.6G225100, Sevir.6G225700, Sevir.6G226500, Sevir.6G226700, Sevir.6G227100,
Sevir.6G227700, Sevir.6G228900, Sevir.6G229600, Sevir.6G230200, Sevir.6G230400, Sevir.6G231100, Sevir.6G231300, Sevir.6G231600, Sevir.6G231800, Sevir.6G232600, Sevir.6G233200, Sevir.6G234000, Sevir.6G234200, Sevir.6G234400, Sevir.6G235300, Sevir.6G237100, Sevir.6G237500, Sevir.6G237900, Sevir.6G238000, Sevir.6G238500, Sevir.6G238600, Sevir.6G239000, Sevir.6G239200, Sevir.6G239600, Sevir.6G240000,
Sevir.6G240700, Sevir.6G241200, Sevir.6G242200, Sevir.6G243800, Sevir.6G244500, Sevir.6G244600, Sevir.6G246100, Sevir.6G246300, Sevir.6G246400, Sevir.6G246500, Sevir.6G246700, Sevir.6G247600, Sevir.6G247700, Sevir.6G248900, Sevir.6G249000, Sevir.6G249600, Sevir.6G250100, Sevir.6G250300, Sevir.6G250800, Sevir.6G251000, Sevir.6G251300, Sevir.6G252800, Sevir.6G252900, Sevir.6G253700, Sevir.6G254400
